Pathway: Cationic antimicrobial peptide (CAMP) resistance - Paraglaciecola sp. T6c
KEGG pathway pat01503
Organism: Paraglaciecola sp. T6c (Prokaryotes > Bacteria > other Gammaproteobacteria > Paraglaciecola)
Projected from a reference pathway through KEGG orthologs, so not all of it need apply to this organism.
Class: Human Diseases > Drug resistance: antimicrobial

Cationic antimicrobial peptides (CAMPs) play an important role in host defense against microbial infection and are key components of the innate immune response. These are found among all classes of life ranging from prokaryotes to humans. In addition to the natural peptides, thousands of synthetic variants have been produced. CAMPs weaken the integrity of the bacterial inner and outer membranes and subsequently kill bacterial cells. On the other hand, bacteria have developed a number of mechanisms against CAMPs. These resistance mechanisms include decreased affinity to CAMPs by substitution of anionic cell surface constituents with cationic molecules; biosynthesis and crosslinking of cell envelope components; external trapping mechanisms that bind or neutralize the CAMPs by direct secretion of proteins, or the release of CAMPs binding molecules from the host cell surface; membrane efflux pumps; and production of peptidases.

## Interactions and regulation (reference wiring, genes placed by orthology)
- C18G peptide activates Patl_2841 [phoQ].
- Patl_2841 [phoQ] activates Patl_2840 [phoP].
- Patl_3006 [sapA] binds Patl_3007 [sapB].
- Patl_0988 [cpxA] activates Patl_0987 [cpxR].
- Patl_0987 [cpxR] induces expression of Patl_3975 [amiABC], Patl_4019 [degP], Patl_3575 [dsbA] and Patl_0446 [PPIA]/Patl_1023 [PPIA]/Patl_1164 [PPIA].
- Patl_3009 [sapD] binds Patl_3007 [sapB].
- Patl_3010 [sapF] binds Patl_3008 [sapC].
- Patl_1036 [acrA]/Patl_2229 [acrA]/Patl_3800 [acrA] binds Patl_1037 [acrB]/Patl_2230 [acrB]/Patl_3799 [acrB].
- The complex of Patl_1036 [acrA]/Patl_2229 [acrA]/Patl_3800 [acrA] + Patl_1037 [acrB]/Patl_2230 [acrB]/Patl_3799 [acrB] binds Patl_0430 [tolC].
- Patl_1261 [lpxA] activates KDO2-lipid A.

## Genes
- Patl_2841: periplasmic sensor signal transduction histidine kinase [K07637; EC 2.7.13.3]
- Patl_2840: two component transcriptional regulator, winged helix family [K07660]
- Patl_3435: phosphatidylethanolamine:Kdo2-lipid A phosphoethanolamine transferase [K03760; EC 2.7.8.43]
- Patl_3006: extracellular solute-binding protein, family 5 [K19226]
- Patl_3007: binding-protein-dependent transport systems inner membrane component [K19227]
- Patl_3008: binding-protein-dependent transport systems inner membrane component [K19228]
- Patl_3009: oligopeptide/dipeptide ABC transporter, ATPase subunit [K19229]
- Patl_3010: ABC transporter related protein [K19230]
- Patl_0988: periplasmic sensor signal transduction histidine kinase [K07640; EC 2.7.13.3]
- Patl_0987: two component transcriptional regulator, winged helix family [K07662]
- Patl_3975: N-acetylmuramoyl-L-alanine amidase [K01448; EC 3.5.1.28]
- Patl_4019: peptidase S1 and S6, chymotrypsin/Hap [K04771; EC 3.4.21.107]
- Patl_3575: DSBA oxidoreductase [K03673; EC 1.8.4.15]
- Patl_0446: peptidyl-prolyl cis-trans isomerase, cyclophilin type [K03767; EC 5.2.1.8]
- Patl_1023: peptidyl-prolyl cis-trans isomerase, cyclophilin type [K03767; EC 5.2.1.8]
- Patl_1164: peptidyl-prolyl cis-trans isomerase, cyclophilin type [K03767; EC 5.2.1.8]
- Patl_1036: efflux transporter, RND family, MFP subunit [K03585]
- Patl_2229: efflux transporter, RND family, MFP subunit [K03585]
- Patl_3800: efflux transporter, RND family, MFP subunit [K03585]
- Patl_1037: acriflavin resistance protein [K18138]
- Patl_2230: acriflavin resistance protein [K18138]
- Patl_3799: transporter, hydrophobe/amphiphile efflux-1 (HAE1) family [K18138]
- Patl_0430: type I secretion outer membrane protein, TolC family [K12340]
- Patl_1261: acyl-[acyl-carrier-protein]--UDP-N-acetylglucosamine O-acyltransferase [K00677; EC 2.3.1.129]
